A KEGG organism pathway
Organism: Tenacibaculum pacificus (Prokaryotes > Bacteria > Bacteroidota > Tenacibaculum)
Genes are placed on KEGG's reference pathway by orthology. The organism may not use every step.

[Reaction sequence 1]
(1) D-Glucose 1-phosphate => dTDP-glucose. dTTP + D-Glucose 1-phosphate <=> Diphosphate + dTDP-glucose (R02328, EC 2.7.7.24). Catalysed by glucose-1-phosphate thymidylyltransferase: PG913_00160, rfbA (PG913_02640).
(2) dTDP-glucose => dTDP-4-oxo-6-deoxy-D-glucose. dTDP-glucose <=> dTDP-4-oxo-6-deoxy-D-glucose + H2O (R06513, EC 4.2.1.46). Catalysed by dTDP-glucose 4,6-dehydratase: rfbB (PG913_02650).
(3) dTDP-4-oxo-6-deoxy-D-glucose <=> dTDP-4-dehydro-beta-L-rhamnose (R06514, EC 5.1.3.13). Catalysed by dTDP-4-dehydrorhamnose 3,5-epimerase: rfbC (PG913_02645).
(4) dTDP-4-dehydro-beta-L-rhamnose => dTDP-L-rhamnose. dTDP-L-rhamnose + NADP+ <=> dTDP-4-dehydro-beta-L-rhamnose + NADPH + H+ (R02777, EC 1.1.1.133). Catalysed by dTDP-4-dehydrorhamnose reductase: PG913_03000.

[Further reactions]
* D-Glucose 1-phosphate <=> D-Glucose 6-phosphate (R08639, EC 5.4.2.2). Catalysed by phosphoglucomutase: PG913_04955.

[Compounds on the reference map, across all species]
D-Glucose; D-Glucose 6-phosphate; D-Glucose 1-phosphate; myo-Inositol; Streptomycin; dTDP-4-dehydro-beta-L-rhamnose; 2,4,6/3,5-Pentahydroxycyclohexanone; dTDP-glucose; Streptidine 6-phosphate; Streptomycin 6-phosphate; 1-Amino-1-deoxy-scyllo-inositol; Dihydrostreptomycin 6-phosphate; 1-Amino-1-deoxy-scyllo-inositol 4-phosphate; 1-Guanidino-1-deoxy-scyllo-inositol 4-phosphate; 1D-1-Guanidino-3-amino-1,3-dideoxy-scyllo-inositol; dTDP-L-rhamnose; dTDP-L-dihydrostreptose; 1D-myo-Inositol 3-phosphate; 1-Guanidino-1-deoxy-scyllo-inositol; 1D-1-Guanidino-1-deoxy-3-dehydro-scyllo-inositol; O-(1->4)-alpha-L-Dihydrostreptosyl-streptidine 6-phosphate; NDP-N-methyl-L-glucosamine; N1-Amidinostreptamine 6-phosphate; dTDP-4-oxo-6-deoxy-D-glucose

Name of this pathway: Streptomycin biosynthesis - Tenacibaculum pacificus
KEGG pathway tpac00521
Class: Metabolism > Biosynthesis of other secondary metabolites

Streptomycin is an aminocyclitol-aminoglycoside antibiotic produced by Streptomyces griseus. Streptomycin consists of aminocyclitol (streptidine), 6-deoxyhexose (streptose), and N-methyl-L-glucosamine moieties, which are formed by independent biosynthetic pathways. All of the moieties are derived from D-glucose. The streptidine moiety is synthesized via myo-inositol, which is then oxidized at C-1 and transaminated to give scyllo-inosamine. After phosphorylation, the compound is transamidinated by arginine. The same procedure is repeated at the C-3 position. The streptose moiety is made from D-glucose via a dTDP-glucose pathway. The exact biosynthetic route for the N-methyl-L-glucosamine moiety is unknown, though the biosynthetic gene cluster have been proposed.

[Modules complete in this genome]
* dTDP-L-Rha biosynthesis, Glc-1P => dTDP-L-Rha (M00793)

[Related pathways]
* Polyketide sugar unit biosynthesis
